Organism: Eucalyptus grandis
Source: MapMan bin assignment (PLAZA 5.0)

Genes assigned to this bin (3):
- Eucgr.K01905
- LOC104453489 (amino acid transporter AVT3B)
- LOC104425552 (amino acid transporter ANT1)

MapMan bin: Solute transport > carrier-mediated transport > APC superfamily > AAAP family > amino acid transporter (ANT)
Identifier: 24.2.3.4.4
Parent bin: Solute transport > carrier-mediated transport > APC superfamily > AAAP family
